Coenzyme metabolism > chlorophyll metabolism > chlorophyll catabolism > PAO-phyllobilin pathway
Arabidopsis thaliana, MapMan bin assignment (MapMan store resource 532)

Identifier: 7.13.2.5
Parent bin: Coenzyme metabolism > chlorophyll metabolism > chlorophyll catabolism
Child terms with annotated genes: Coenzyme metabolism > chlorophyll metabolism > chlorophyll catabolism > PAO-phyllobilin pathway > magnesium dechelatase (SGR) (4); Coenzyme metabolism > chlorophyll metabolism > chlorophyll catabolism > PAO-phyllobilin pathway > pheophytin pheophorbide hydrolase (PPH) (1); Coenzyme metabolism > chlorophyll metabolism > chlorophyll catabolism > PAO-phyllobilin pathway > pheophorbide a oxygenase (PAO) (1); Coenzyme metabolism > chlorophyll metabolism > chlorophyll catabolism > PAO-phyllobilin pathway > red chlorophyll catabolite reductase (RCCR) (1); Coenzyme metabolism > chlorophyll metabolism > chlorophyll catabolism > PAO-phyllobilin pathway > fluorescent chlorophyll catabolite (FCC) deformylase (1)

Coenzyme metabolism > chlorophyll metabolism > chlorophyll catabolism > PAO-phyllobilin pathway > magnesium dechelatase (SGR) (4):
NYE1, AT4G11911, AT1G44000, AT4G11910

Coenzyme metabolism > chlorophyll metabolism > chlorophyll catabolism > PAO-phyllobilin pathway > pheophytin pheophorbide hydrolase (PPH) (1):
PPH

Coenzyme metabolism > chlorophyll metabolism > chlorophyll catabolism > PAO-phyllobilin pathway > pheophorbide a oxygenase (PAO) (1):
ACD1

Coenzyme metabolism > chlorophyll metabolism > chlorophyll catabolism > PAO-phyllobilin pathway > red chlorophyll catabolite reductase (RCCR) (1):
- ACD2 (accelerated cell death 2 (ACD2))

Coenzyme metabolism > chlorophyll metabolism > chlorophyll catabolism > PAO-phyllobilin pathway > fluorescent chlorophyll catabolite (FCC) deformylase (1):
CYP89A9
